Cell Envelope Biosynthesis in Desulfovibrio bizertensis DSM 18034
Subsystem of EMBL GEMs Desulfovibrio bizertensis DSM 18034, a genome-scale metabolic model of Desulfovibrio bizertensis DSM 18034. It holds 113 reactions and 37 genes.
The model file names no subsystems; reactions are grouped by the subsystem or pathway that their identifiers have in BiGG, VMH, KEGG or MetaCyc, so a group may be only a fragment of its pathway.

1. 3-oxoacyl-[acyl-carrier-protein] reductase (n-C4:0), EC 1.1.1.100
   Acetoacetyl-ACP + H+ + Nicotinamide adenine dinucleotide phosphate - reduced <-> (3R)-3-Hydroxyacyl-[acyl-carrier protein] + Nicotinamide adenine dinucleotide phosphate  (cytosol)
   Genes: WP_078683435.1 or WP_078684862.1 or WP_078685263.1

2. 3-hydroxyacyl-[acyl-carrier-protein] dehydratase (n-C4:0), EC 4.2.1.58
   (3R)-3-Hydroxyacyl-[acyl-carrier protein] -> But-2-enoyl-[acyl-carrier protein] + H2O  (cytosol)
   Genes: WP_078685408.1

3. Enoyl-[acyl-carrier-protein] reductase (NADH) (n-C4:0), EC 2.3.1.-
   But-2-enoyl-[acyl-carrier protein] + H+ + Nicotinamide adenine dinucleotide - reduced -> Butyryl-ACP (n-C4:0ACP) + Nicotinamide adenine dinucleotide  (cytosol)
   Genes: WP_078683972.1

4. 3-oxoacyl-[acyl-carrier-protein] synthase (n-C6:0), EC 2.3.1.86
   Butyryl-ACP (n-C4:0ACP) + H+ + Malonyl-[acyl-carrier protein] -> 3-Oxohexanoyl-[acyl-carrier protein] + Acyl carrier protein + CO2  (cytosol)
   Genes: WP_078683434.1 or WP_078683436.1

5. 3-oxoacyl-[acyl-carrier-protein] reductase (n-C6:0), EC 2.3.1.86
   3-Oxohexanoyl-[acyl-carrier protein] + H+ + Nicotinamide adenine dinucleotide phosphate - reduced <-> (R)-3-Hydroxyhexanoyl-[acyl-carrier protein] + Nicotinamide adenine dinucleotide phosphate  (cytosol)
   Genes: WP_078683435.1 or WP_078684862.1 or WP_078685263.1

6. 3-hydroxyacyl-[acyl-carrier-protein] dehydratase (n-C6:0), EC 4.2.1.59
   (R)-3-Hydroxyhexanoyl-[acyl-carrier protein] -> H2O + Trans-Hex-2-enoyl-[acyl-carrier protein]  (cytosol)
   Genes: WP_078685408.1

7. Enoyl-[acyl-carrier-protein] reductase (NADH) (n-C6:0), EC 2.3.1.-
   H+ + Nicotinamide adenine dinucleotide - reduced + Trans-Hex-2-enoyl-[acyl-carrier protein] -> Hexanoyl-ACP (n-C6:0ACP) + Nicotinamide adenine dinucleotide  (cytosol)
   Genes: WP_078683972.1

8. 3-oxoacyl-[acyl-carrier-protein] synthase (n-C8:0), EC 2.3.1.86
   H+ + Hexanoyl-ACP (n-C6:0ACP) + Malonyl-[acyl-carrier protein] -> 3-Oxooctanoyl-[acyl-carrier protein] + Acyl carrier protein + CO2  (cytosol)
   Genes: WP_078683434.1 or WP_078683436.1

9. 3-oxoacyl-[acyl-carrier-protein] reductase (n-C8:0), EC 2.3.1.86
   3-Oxooctanoyl-[acyl-carrier protein] + H+ + Nicotinamide adenine dinucleotide phosphate - reduced <-> (R)-3-Hydroxyoctanoyl-[acyl-carrier protein] + Nicotinamide adenine dinucleotide phosphate  (cytosol)
   Genes: WP_078683435.1 or WP_078684862.1 or WP_078685263.1

10. 3-hydroxyacyl-[acyl-carrier-protein] dehydratase (n-C8:0), EC 4.2.1.59
   (R)-3-Hydroxyoctanoyl-[acyl-carrier protein] -> H2O + Trans-Oct-2-enoyl-[acyl-carrier protein]  (cytosol)
   Genes: WP_078685408.1

11. Enoyl-[acyl-carrier-protein] reductase (NADH) (n-C8:0), EC 2.3.1.-
   H+ + Nicotinamide adenine dinucleotide - reduced + Trans-Oct-2-enoyl-[acyl-carrier protein] -> Nicotinamide adenine dinucleotide + Octanoyl-ACP (n-C8:0ACP)  (cytosol)
   Genes: WP_078683972.1

12. 3-oxoacyl-[acyl-carrier-protein] synthase (n-C10:0), EC 2.3.1.86
   H+ + Malonyl-[acyl-carrier protein] + Octanoyl-ACP (n-C8:0ACP) -> 3-Oxodecanoyl-[acyl-carrier protein] + Acyl carrier protein + CO2  (cytosol)
   Genes: WP_078683434.1 or WP_078683436.1

13. 3-oxoacyl-[acyl-carrier-protein] reductase (n-C10:0), EC 2.3.1.86
   3-Oxodecanoyl-[acyl-carrier protein] + H+ + Nicotinamide adenine dinucleotide phosphate - reduced <-> (R)-3-Hydroxydecanoyl-[acyl-carrier protein] + Nicotinamide adenine dinucleotide phosphate  (cytosol)
   Genes: WP_078683435.1 or WP_078684862.1 or WP_078685263.1

14. 3-hydroxyacyl-[acyl-carrier-protein] dehydratase (n-C10:0), EC 4.2.1.59
   (R)-3-Hydroxydecanoyl-[acyl-carrier protein] -> H2O + Trans-Dec-2-enoyl-[acyl-carrier protein]  (cytosol)
   Genes: WP_078685408.1

15. Enoyl-[acyl-carrier-protein] reductase (NADH) (n-C10:0), EC 2.3.1.-
   H+ + Nicotinamide adenine dinucleotide - reduced + Trans-Dec-2-enoyl-[acyl-carrier protein] -> Decanoyl-ACP (n-C10:0ACP) + Nicotinamide adenine dinucleotide  (cytosol)
   Genes: WP_078683972.1

16. 3-oxoacyl-[acyl-carrier-protein] synthase (n-C12:0), EC 2.3.1.86
   Decanoyl-ACP (n-C10:0ACP) + H+ + Malonyl-[acyl-carrier protein] -> 3-Oxododecanoyl-[acyl-carrier protein] + Acyl carrier protein + CO2  (cytosol)
   Genes: WP_078683434.1 or WP_078683436.1

17. 3-oxoacyl-[acyl-carrier-protein] reductase (n-C12:0), EC 2.3.1.86
   3-Oxododecanoyl-[acyl-carrier protein] + H+ + Nicotinamide adenine dinucleotide phosphate - reduced <-> (R)-3-Hydroxydodecanoyl-[acyl-carrier protein] + Nicotinamide adenine dinucleotide phosphate  (cytosol)
   Genes: WP_078683435.1 or WP_078684862.1 or WP_078685263.1

18. 3-hydroxyacyl-[acyl-carrier-protein] dehydratase (n-C12:0), EC 4.2.1.59
   (R)-3-Hydroxydodecanoyl-[acyl-carrier protein] -> H2O + Trans-Dodec-2-enoyl-[acyl-carrier protein]  (cytosol)
   Genes: WP_078685408.1

19. Enoyl-[acyl-carrier-protein] reductase (NADH) (n-C12:0), EC 2.3.1.-
   H+ + Nicotinamide adenine dinucleotide - reduced + Trans-Dodec-2-enoyl-[acyl-carrier protein] -> Dodecanoyl-ACP (n-C12:0ACP) + Nicotinamide adenine dinucleotide  (cytosol)
   Genes: WP_078683972.1

20. 3-oxoacyl-[acyl-carrier-protein] synthase (n-C14:0), EC 2.3.1.86
   Dodecanoyl-ACP (n-C12:0ACP) + H+ + Malonyl-[acyl-carrier protein] -> 3-Oxotetradecanoyl-[acyl-carrier protein] + Acyl carrier protein + CO2  (cytosol)
   Genes: WP_078683434.1 or WP_078683436.1

21. 3-oxoacyl-[acyl-carrier-protein] reductase (n-C14:0), EC 2.3.1.86
   3-Oxotetradecanoyl-[acyl-carrier protein] + H+ + Nicotinamide adenine dinucleotide phosphate - reduced <-> (R)-3-Hydroxytetradecanoyl-[acyl-carrier protein] + Nicotinamide adenine dinucleotide phosphate  (cytosol)
   Genes: WP_078683435.1 or WP_078684862.1 or WP_078685263.1

22. 3-hydroxyacyl-[acyl-carrier-protein] dehydratase (n-C14:0), EC 4.2.1.59
   (R)-3-Hydroxytetradecanoyl-[acyl-carrier protein] -> H2O + Trans-Tetradec-2-enoyl-[acyl-carrier protein]  (cytosol)
   Genes: WP_078685408.1

23. Enoyl-[acyl-carrier-protein] reductase (NADH) (n-C14:0), EC 2.3.1.-
   H+ + Nicotinamide adenine dinucleotide - reduced + Trans-Tetradec-2-enoyl-[acyl-carrier protein] -> Myristoyl-ACP (n-C14:0ACP) + Nicotinamide adenine dinucleotide  (cytosol)
   Genes: WP_078683972.1

24. 3-oxoacyl-[acyl-carrier-protein] synthase (n-C16:0), EC 2.3.1.86
   H+ + Malonyl-[acyl-carrier protein] + Myristoyl-ACP (n-C14:0ACP) -> 3-Oxohexadecanoyl-[acyl-carrier protein] + Acyl carrier protein + CO2  (cytosol)
   Genes: WP_078683434.1 or WP_078683436.1

25. 3-oxoacyl-[acyl-carrier-protein] reductase (n-C16:0), EC 2.3.1.86
   3-Oxohexadecanoyl-[acyl-carrier protein] + H+ + Nicotinamide adenine dinucleotide phosphate - reduced <-> R-3-hydroxypalmitoyl-[acyl-carrier protein] + Nicotinamide adenine dinucleotide phosphate  (cytosol)
   Genes: WP_078683435.1 or WP_078684862.1 or WP_078685263.1

26. 3-hydroxyacyl-[acyl-carrier-protein] dehydratase (n-C16:0), EC 4.2.1.59
   R-3-hydroxypalmitoyl-[acyl-carrier protein] -> H2O + Trans-Hexadec-2-enoyl-[acyl-carrier protein]  (cytosol)
   Genes: WP_078685408.1

27. Enoyl-[acyl-carrier-protein] reductase (NADH) (n-C16:0), EC 1.3.1.9
   H+ + Nicotinamide adenine dinucleotide - reduced + Trans-Hexadec-2-enoyl-[acyl-carrier protein] -> Nicotinamide adenine dinucleotide + Palmitoyl-ACP (n-C16:0ACP)  (cytosol)
   Genes: WP_078683972.1

28. 3-oxoacyl-[acyl-carrier-protein] synthase (n-C18:0), EC 2.3.1.41
   H+ + Malonyl-[acyl-carrier protein] + Palmitoyl-ACP (n-C16:0ACP) -> 3-Oxooctadecanoyl-[acyl-carrier protein] + Acyl carrier protein + CO2  (cytosol)
   Genes: WP_078683434.1 or WP_078683436.1

29. 3-oxoacyl-[acyl-carrier-protein] reductase (n-C18:0), EC 1.1.1.100
   3-Oxooctadecanoyl-[acyl-carrier protein] + H+ + Nicotinamide adenine dinucleotide phosphate - reduced <-> (R)-3-Hydroxyoctadecanoyl-[acyl-carrier protein] + Nicotinamide adenine dinucleotide phosphate  (cytosol)
   Genes: WP_078683435.1 or WP_078684862.1 or WP_078685263.1

30. 3-hydroxyacyl-[acyl-carrier-protein] dehydratase (n-C18:0), EC 4.2.1.61
   (R)-3-Hydroxyoctadecanoyl-[acyl-carrier protein] -> H2O + Trans-octadec-2-enoyl-[acyl-carrier protein]  (cytosol)
   Genes: WP_078685408.1

31. Enoyl-[acyl-carrier-protein] reductase (NADH) (n-C18:0), EC 1.3.1.9
   H+ + Nicotinamide adenine dinucleotide - reduced + Trans-octadec-2-enoyl-[acyl-carrier protein] -> Nicotinamide adenine dinucleotide + Octadecanoyl-ACP (n-C18:0ACP)  (cytosol)
   Genes: WP_078683972.1

32. Enoyl-[acyl-carrier-protein] reductase (NADPH) (n-C18:0), EC 1.3.1.10
   H+ + Nicotinamide adenine dinucleotide phosphate - reduced + Trans-octadec-2-enoyl-[acyl-carrier protein] -> Nicotinamide adenine dinucleotide phosphate + Octadecanoyl-ACP (n-C18:0ACP)  (cytosol)
   Genes: WP_078683972.1

33. Acyl-[acyl-carrier-protein] synthetase (n-C14:0), EC 6.2.1.20
   Acyl carrier protein + ATP + Tetradecanoate (n-C14:0) -> AMP + Myristoyl-ACP (n-C14:0ACP) + Diphosphate  (cytosol)

34. Acyl-[acyl-carrier-protein] synthetase  (n-C14:1), EC 6.2.1.20
   Acyl carrier protein + ATP + Tetradecenoate (n-C14:1) -> AMP + Diphosphate + Cis-tetradec-7-enoyl-[acyl-carrier protein] (n-C14:1)  (cytosol)

35. 3-oxoacyl-[acyl-carrier-protein] synthase (n-C16:1), EC 2.3.1.41
   H+ + Malonyl-[acyl-carrier protein] + Cis-tetradec-7-enoyl-[acyl-carrier protein] (n-C14:1) -> 3-oxo-cis-palm-9-eoyl-[acyl-carrier protein] + Acyl carrier protein + CO2  (cytosol)
   Genes: WP_078683434.1 or WP_078683436.1

36. 3-oxoacyl-[acyl-carrier-protein] reductase (n-C16:1), EC 1.1.1.100
   3-oxo-cis-palm-9-eoyl-[acyl-carrier protein] + H+ + Nicotinamide adenine dinucleotide phosphate - reduced -> (R)-3-hydroxy-cis-palm-9-eoyl-[acyl-carrier protein] + Nicotinamide adenine dinucleotide phosphate  (cytosol)
   Genes: WP_078683435.1 or WP_078684862.1 or WP_078685263.1

37. 3-hydroxyacyl-[acyl-carrier-protein] dehydratase (n-C16:1), EC 4.2.1.61
   (R)-3-hydroxy-cis-palm-9-eoyl-[acyl-carrier protein] -> H2O + Trans-3-cis-9-palmitoleoyl-[acyl-carrier protein]  (cytosol)
   Genes: WP_078685408.1

38. Enoyl-[acyl-carrier-protein] reductase (NADH) (n-C16:1), EC 1.3.1.9
   H+ + Nicotinamide adenine dinucleotide - reduced + Trans-3-cis-9-palmitoleoyl-[acyl-carrier protein] -> Cis-hexadec-9-enoyl-[acyl-carrier protein] (n-C16:1) + Nicotinamide adenine dinucleotide  (cytosol)
   Genes: WP_078683972.1

39. 3-oxoacyl-[acyl-carrier-protein] synthase (n-C18:1), EC 2.3.1.179
   H+ + Cis-hexadec-9-enoyl-[acyl-carrier protein] (n-C16:1) + Malonyl-[acyl-carrier protein] -> 3-oxo-cis-vacc-11-enoyl-[acyl-carrier protein] + Acyl carrier protein + CO2  (cytosol)
   Genes: WP_078683434.1 or WP_078683436.1

40. 3-oxoacyl-[acyl-carrier-protein] reductase (n-C18:1), EC 1.1.1.100
   3-oxo-cis-vacc-11-enoyl-[acyl-carrier protein] + H+ + Nicotinamide adenine dinucleotide phosphate - reduced -> (R)-3-hydroxy-cis-vacc-11-enoyl-[acyl-carrier protein] + Nicotinamide adenine dinucleotide phosphate  (cytosol)
   Genes: WP_078683435.1 or WP_078684862.1 or WP_078685263.1

41. 3-hydroxyacyl-[acyl-carrier-protein] dehydratase (n-C18:1), EC 4.2.1.61
   (R)-3-hydroxy-cis-vacc-11-enoyl-[acyl-carrier protein] -> H2O + Trans-3-cis-11-vacceoyl-[acyl-carrier protein]  (cytosol)
   Genes: WP_078685408.1

42. Enoyl-[acyl-carrier-protein] reductase (NADH) (n-C18:1), EC 1.3.1.9
   H+ + Nicotinamide adenine dinucleotide - reduced + Trans-3-cis-11-vacceoyl-[acyl-carrier protein] -> Nicotinamide adenine dinucleotide + Cis-octadec-11-enoyl-[acyl-carrier protein] (n-C18:1)  (cytosol)
   Genes: WP_078683972.1

43. Enoyl-[acyl-carrier-protein] reductase (NADPH) (n-C18:1), EC 1.3.1.10
   H+ + Nicotinamide adenine dinucleotide phosphate - reduced + Trans-3-cis-11-vacceoyl-[acyl-carrier protein] -> Nicotinamide adenine dinucleotide phosphate + Cis-octadec-11-enoyl-[acyl-carrier protein] (n-C18:1)  (cytosol)
   Genes: WP_078683972.1

44. Acyl-[acyl-carrier-protein] synthetase  (n-C16:0), EC 6.2.1.20
   Acyl carrier protein + ATP + Hexadecanoate (n-C16:0) -> AMP + Palmitoyl-ACP (n-C16:0ACP) + Diphosphate  (cytosol)

45. Acyl-[acyl-carrier-protein] synthetase  (n-C16:1)
   Acyl carrier protein + ATP + Hexadecenoate (n-C16:1) -> AMP + Cis-hexadec-9-enoyl-[acyl-carrier protein] (n-C16:1) + Diphosphate  (cytosol)

46. Acyl-[acyl-carrier-protein] synthetase  (n-C12:0), EC 6.2.1.
   Acyl carrier protein + ATP + Dodecanoate (n-C12:0) -> AMP + Dodecanoyl-ACP (n-C12:0ACP) + Diphosphate  (cytosol)

47. Enoyl-[acyl-carrier-protein] reductase (NADPH) (n-C16:1), EC 1.3.1.10
   H+ + Nicotinamide adenine dinucleotide phosphate - reduced + Trans-3-cis-9-palmitoleoyl-[acyl-carrier protein] -> Cis-hexadec-9-enoyl-[acyl-carrier protein] (n-C16:1) + Nicotinamide adenine dinucleotide phosphate  (cytosol)
   Genes: WP_078683972.1

48. Enoyl-[acyl-carrier-protein] reductase (NADPH) (n-C16:0), EC 1.3.1.10
   H+ + Nicotinamide adenine dinucleotide phosphate - reduced + Trans-Hexadec-2-enoyl-[acyl-carrier protein] -> Nicotinamide adenine dinucleotide phosphate + Palmitoyl-ACP (n-C16:0ACP)  (cytosol)
   Genes: WP_078683972.1

49. Enoyl-[acyl-carrier-protein] reductase (NADPH) (n-C14:0), EC 2.3.1.86
   H+ + Nicotinamide adenine dinucleotide phosphate - reduced + Trans-Tetradec-2-enoyl-[acyl-carrier protein] -> Myristoyl-ACP (n-C14:0ACP) + Nicotinamide adenine dinucleotide phosphate  (cytosol)
   Genes: WP_078683972.1

50. Enoyl-[acyl-carrier-protein] reductase (NADPH) (n-C12:0), EC 2.3.1.86
   H+ + Nicotinamide adenine dinucleotide phosphate - reduced + Trans-Dodec-2-enoyl-[acyl-carrier protein] -> Dodecanoyl-ACP (n-C12:0ACP) + Nicotinamide adenine dinucleotide phosphate  (cytosol)
   Genes: WP_078683972.1

51. Enoyl-[acyl-carrier-protein] reductase (NADPH) (n-C10:0), EC 2.3.1.86
   H+ + Nicotinamide adenine dinucleotide phosphate - reduced + Trans-Dec-2-enoyl-[acyl-carrier protein] -> Decanoyl-ACP (n-C10:0ACP) + Nicotinamide adenine dinucleotide phosphate  (cytosol)
   Genes: WP_078683972.1

52. Trans-2-decenoyl-ACP isomerase
   Trans-Dec-2-enoyl-[acyl-carrier protein] <-> Cis-dec-3-enoyl-[acyl-carrier protein] (n-C10:1)  (cytosol)
   Genes: WP_078685408.1

53. 3-oxoacyl-[acyl-carrier-protein] synthase (n-C12:1), EC 2.3.1.41
   Cis-dec-3-enoyl-[acyl-carrier protein] (n-C10:1) + H+ + Malonyl-[acyl-carrier protein] -> 3-oxo-cis-dodec-5-enoyl-[acyl-carrier protein] + Acyl carrier protein + CO2  (cytosol)
   Genes: WP_078683434.1 or WP_078683436.1

54. 3-oxoacyl-[acyl-carrier-protein] reductase (n-C12:1), EC 1.1.1.100
   3-oxo-cis-dodec-5-enoyl-[acyl-carrier protein] + H+ + Nicotinamide adenine dinucleotide phosphate - reduced -> (R)-3-hydroxy-cis-dodec-5-enoyl-[acyl-carrier protein] + Nicotinamide adenine dinucleotide phosphate  (cytosol)
   Genes: WP_078683435.1 or WP_078684862.1 or WP_078685263.1

55. 3-hydroxyacyl-[acyl-carrier-protein] dehydratase (n-C12:1), EC 4.2.1.61
   (R)-3-hydroxy-cis-dodec-5-enoyl-[acyl-carrier protein] -> H2O + Trans-3-cis-5-dodecenoyl-[acyl-carrier protein]  (cytosol)
   Genes: WP_078685408.1

56. Enoyl-[acyl-carrier-protein] reductase (NADH) (n-C12:1), EC 1.3.1.9
   H+ + Nicotinamide adenine dinucleotide - reduced + Trans-3-cis-5-dodecenoyl-[acyl-carrier protein] -> Cis-dodec-5-enoyl-[acyl-carrier protein] (n-C12:1) + Nicotinamide adenine dinucleotide  (cytosol)
   Genes: WP_078683972.1

57. 3-oxoacyl-[acyl-carrier-protein] synthase (n-C14:1), EC 2.3.1.41
   Cis-dodec-5-enoyl-[acyl-carrier protein] (n-C12:1) + H+ + Malonyl-[acyl-carrier protein] -> 3-oxo-cis-myristol-7-eoyl-[acyl-carrier protein] + Acyl carrier protein + CO2  (cytosol)
   Genes: WP_078683434.1 or WP_078683436.1

58. 3-oxoacyl-[acyl-carrier-protein] reductase (n-C14:1), EC 1.1.1.100
   3-oxo-cis-myristol-7-eoyl-[acyl-carrier protein] + H+ + Nicotinamide adenine dinucleotide phosphate - reduced -> (R)-3-hydroxy-cis-myristol-7-eoyl-[acyl-carrier protein] + Nicotinamide adenine dinucleotide phosphate  (cytosol)
   Genes: WP_078683435.1 or WP_078684862.1 or WP_078685263.1

59. 3-hydroxyacyl-[acyl-carrier-protein] dehydratase (n-C14:1), EC 4.2.1.61
   (R)-3-hydroxy-cis-myristol-7-eoyl-[acyl-carrier protein] -> H2O + Trans-3-cis-7-myristoleoyl-[acyl-carrier protein]  (cytosol)
   Genes: WP_078685408.1

60. Enoyl-[acyl-carrier-protein] reductase (NADH) (n-C14:1), EC 1.3.1.9
   H+ + Nicotinamide adenine dinucleotide - reduced + Trans-3-cis-7-myristoleoyl-[acyl-carrier protein] -> Nicotinamide adenine dinucleotide + Cis-tetradec-7-enoyl-[acyl-carrier protein] (n-C14:1)  (cytosol)
   Genes: WP_078683972.1

61. Enoyl-[acyl-carrier-protein] reductase (NADPH) (n-C14:1), EC 1.3.1.10
   H+ + Nicotinamide adenine dinucleotide phosphate - reduced + Trans-3-cis-7-myristoleoyl-[acyl-carrier protein] -> Nicotinamide adenine dinucleotide phosphate + Cis-tetradec-7-enoyl-[acyl-carrier protein] (n-C14:1)  (cytosol)
   Genes: WP_078683972.1

62. Enoyl-[acyl-carrier-protein] reductase (NADPH) (n-C12:1), EC 1.3.1.10
   H+ + Nicotinamide adenine dinucleotide phosphate - reduced + Trans-3-cis-5-dodecenoyl-[acyl-carrier protein] -> Cis-dodec-5-enoyl-[acyl-carrier protein] (n-C12:1) + Nicotinamide adenine dinucleotide phosphate  (cytosol)
   Genes: WP_078683972.1

63. Enoyl-[acyl-carrier-protein] reductase (NADPH) (n-C8:0), EC 2.3.1.86
   H+ + Nicotinamide adenine dinucleotide phosphate - reduced + Trans-Oct-2-enoyl-[acyl-carrier protein] -> Nicotinamide adenine dinucleotide phosphate + Octanoyl-ACP (n-C8:0ACP)  (cytosol)
   Genes: WP_078683972.1

64. Enoyl-[acyl-carrier-protein] reductase (NADPH) (n-C6:0), EC 2.3.1.86
   H+ + Nicotinamide adenine dinucleotide phosphate - reduced + Trans-Hex-2-enoyl-[acyl-carrier protein] -> Hexanoyl-ACP (n-C6:0ACP) + Nicotinamide adenine dinucleotide phosphate  (cytosol)
   Genes: WP_078683972.1

65. Enoyl-[acyl-carrier-protein] reductase (NADPH) (n-C4:0), EC 2.3.1.86
   But-2-enoyl-[acyl-carrier protein] + H+ + Nicotinamide adenine dinucleotide phosphate - reduced -> Butyryl-ACP (n-C4:0ACP) + Nicotinamide adenine dinucleotide phosphate  (cytosol)
   Genes: WP_078683972.1

66. D-alanine-D-alanine ligase (reversible), EC 6.3.2.4
   2 D-Alanine + ATP <-> ADP + D-Alanyl-D-alanine + H+ + Phosphate  (cytosol)
   Genes: WP_078685075.1

67. UDP-N-acetylmuramoyl-L-alanyl-D-glutamyl-meso-2,6-diaminopimeloyl-D-alanyl-D-alanine synthetase, EC 6.3.2.10
   D-Alanyl-D-alanine + ATP + UDP-N-acetylmuramoyl-L-alanyl-D-gamma-glutamyl-meso-2,6-diaminopimelate -> ADP + H+ + Phosphate + UDP-N-acetylmuramoyl-L-alanyl-D-glutamyl-meso-2,6-diaminopimeloyl-D-alanyl-D-alanine  (cytosol)
   Genes: WP_078684488.1

68. Phospho-N-acetylmuramoyl-pentapeptide-transferase (meso-2,6-diaminopimelate), EC 2.7.8.13
   Undecaprenyl phosphate + UDP-N-acetylmuramoyl-L-alanyl-D-glutamyl-meso-2,6-diaminopimeloyl-D-alanyl-D-alanine -> Undecaprenyl-diphospho-N-acetylmuramoyl-L-alanyl-D-glutamyl-meso-2,6-diaminopimeloyl-D-alanyl-D-alanine + UMP  (cytosol)
   Genes: WP_078684487.1

69. UDP-N-acetylglucosamine-N-acetylmuramyl-(pentapeptide)pyrophosphoryl-undecaprenol N-acetylglucosamine transferase, EC 2.4.1.227
   UDP-N-acetyl-D-glucosamine + Undecaprenyl-diphospho-N-acetylmuramoyl-L-alanyl-D-glutamyl-meso-2,6-diaminopimeloyl-D-alanyl-D-alanine -> H+ + Undecaprenyl-diphospho-N-acetylmuramoyl-(N-acetylglucosamine)-L-ala-D-glu-meso-2,6-diaminopimeloyl-D-ala-D-ala + UDP  (cytosol)
   Genes: WP_078684484.1

70. Fatty-acid-CoA ligase (decanoate transport via vectoral Co-A coupling)
   ATP [cytosol] + Coenzyme A [cytosol] + Decanoate (n-C10:0) [periplasm] + H+ [periplasm] -> AMP [cytosol] + Decanoyl-CoA (n-C10:0CoA) [cytosol] + H+ [cytosol] + Diphosphate [cytosol]
   Genes: WP_078683407.1

71. Fatty-acid-CoA ligase (dodecanoate transport via vectoral Co-A coupling)
   ATP [cytosol] + Coenzyme A [cytosol] + Dodecanoate (n-C12:0) [periplasm] + H+ [periplasm] -> AMP [cytosol] + Dodecanoyl-CoA (n-C12:0CoA) [cytosol] + H+ [cytosol] + Diphosphate [cytosol]
   Genes: WP_078683407.1

72. Fatty-acid-CoA ligase (tetradecanoate transport via vectoral Co-A coupling)
   ATP [cytosol] + Coenzyme A [cytosol] + H+ [periplasm] + Tetradecanoate (n-C14:0) [periplasm] -> AMP [cytosol] + H+ [cytosol] + Diphosphate [cytosol] + Tetradecanoyl-CoA (n-C14:0CoA) [cytosol]
   Genes: WP_078683407.1

73. Fatty-acid-CoA thioesterase (tetradecanoate), EC 3.1.2.2
   H2O + Tetradecanoyl-CoA (n-C14:0CoA) -> Coenzyme A + H+ + Tetradecanoate (n-C14:0)  (cytosol)
   Genes: WP_078683890.1

74. Fatty-acid-CoA ligase (tetradecenoate transport via vectoral Co-A coupling)
   ATP [cytosol] + Coenzyme A [cytosol] + H+ [periplasm] + Tetradecenoate (n-C14:1) [periplasm] -> AMP [cytosol] + H+ [cytosol] + Diphosphate [cytosol] + Tetradecenoyl-CoA (n-C14:1CoA) [cytosol]
   Genes: WP_078683407.1

75. Fatty-acid-CoA ligase (hexadecanoate transport via vectoral Co-A coupling)
   ATP [cytosol] + Coenzyme A [cytosol] + H+ [periplasm] + Hexadecanoate (n-C16:0) [periplasm] -> AMP [cytosol] + H+ [cytosol] + Palmitoyl-CoA (n-C16:0CoA) [cytosol] + Diphosphate [cytosol]
   Genes: WP_078683407.1

76. Fatty-acid-CoA thioesterase (hexadecanoate), EC 3.1.2.22
   H2O + Palmitoyl-CoA (n-C16:0CoA) -> Coenzyme A + H+ + Hexadecanoate (n-C16:0)  (cytosol)
   Genes: WP_078683890.1

77. Fatty-acid-CoA ligase (hexadecenoate transport via vectoral Co-A coupling)
   ATP [cytosol] + Coenzyme A [cytosol] + H+ [periplasm] + Hexadecenoate (n-C16:1) [periplasm] -> AMP [cytosol] + H+ [cytosol] + Hexadecenoyl-CoA (n-C16:1CoA) [cytosol] + Diphosphate [cytosol]
   Genes: WP_078683407.1

78. Fatty-acid-CoA thioesterase (hexadecenoate)
   H2O + Hexadecenoyl-CoA (n-C16:1CoA) -> Coenzyme A + H+ + Hexadecenoate (n-C16:1)  (cytosol)
   Genes: WP_078683890.1

79. Fatty-acid-CoA ligase (octadecanoate transport via vectoral Co-A coupling)
   ATP [cytosol] + Coenzyme A [cytosol] + H+ [periplasm] + Octadecanoate (n-C18:0) [periplasm] -> AMP [cytosol] + H+ [cytosol] + Diphosphate [cytosol] + Stearoyl-CoA (n-C18:0CoA) [cytosol]
   Genes: WP_078683407.1

80. Fatty-acid-CoA thioesterase (octadecanoate), EC 3.1.2.2
   H2O + Stearoyl-CoA (n-C18:0CoA) -> Coenzyme A + H+ + Octadecanoate (n-C18:0)  (cytosol)

81. Fatty-acid-CoA ligase (octadecenoate transport via vectoral Co-A coupling)
   ATP [cytosol] + Coenzyme A [cytosol] + H+ [periplasm] + Octadecenoate (n-C18:1) [periplasm] -> AMP [cytosol] + H+ [cytosol] + Octadecenoyl-CoA (n-C18:1CoA) [cytosol] + Diphosphate [cytosol]
   Genes: WP_078683407.1

82. Fatty-acid-CoA ligase (hexanoate transport via vectoral Co-A coupling)
   ATP [cytosol] + Coenzyme A [cytosol] + H+ [periplasm] + Hexanoate (n-C6:0) [periplasm] -> AMP [cytosol] + H+ [cytosol] + Hexanoyl-CoA (n-C6:0CoA) [cytosol] + Diphosphate [cytosol]
   Genes: WP_078683407.1

83. Fatty-acid-CoA thioesterase (hexanoate)
   H2O + Hexanoyl-CoA (n-C6:0CoA) -> Coenzyme A + H+ + Hexanoate (n-C6:0)  (cytosol)

84. Fatty-acid-CoA ligase (octanoate transport via vectoral Co-A coupling)
   ATP [cytosol] + Coenzyme A [cytosol] + H+ [periplasm] + Octanoate (n-C8:0) [periplasm] -> AMP [cytosol] + H+ [cytosol] + Octanoyl-CoA (n-C8:0CoA) [cytosol] + Diphosphate [cytosol]
   Genes: WP_078683407.1

85. Glucosamine-1-phosphate N-acetyltransferase, EC 2.3.1.157
   Acetyl-CoA + D-Glucosamine 1-phosphate -> N-Acetyl-D-glucosamine 1-phosphate + Coenzyme A + H+  (cytosol)
   Genes: WP_078685764.1 or WP_078685878.1

86. UDP-N-acetylglucosamine diphosphorylase, EC 2.7.7.23
   N-Acetyl-D-glucosamine 1-phosphate + H+ + UTP -> Diphosphate + UDP-N-acetyl-D-glucosamine  (cytosol)
   Genes: WP_078685764.1 or WP_078685878.1

87. UDP-N-acetylglucosamine 1-carboxyvinyltransferase, EC 2.5.1.7
   Phosphoenolpyruvate + UDP-N-acetyl-D-glucosamine -> Phosphate + UDP-N-acetyl-3-O-(1-carboxyvinyl)-D-glucosamine  (cytosol)
   Genes: WP_078684458.1

88. UDP-N-acetylenolpyruvoylglucosamine reductase, EC 1.3.1.98
   H+ + Nicotinamide adenine dinucleotide phosphate - reduced + UDP-N-acetyl-3-O-(1-carboxyvinyl)-D-glucosamine -> Nicotinamide adenine dinucleotide phosphate + UDP-N-acetylmuramate  (cytosol)
   Genes: WP_078684482.1

89. UDP-N-acetylmuramoyl-L-alanine synthetase, EC 6.3.2.8
   L-Alanine + ATP + UDP-N-acetylmuramate -> ADP + H+ + Phosphate + UDP-N-acetylmuramoyl-L-alanine  (cytosol)
   Genes: WP_078684483.1

90. UDP-N-acetylmuramoyl-L-alanyl-D-glutamate synthetase, EC 6.3.2.9
   ATP + D-Glutamate + UDP-N-acetylmuramoyl-L-alanine -> ADP + H+ + Phosphate + UDP-N-acetylmuramoyl-L-alanyl-D-glutamate  (cytosol)
   Genes: WP_078684486.1

91. UDP-N-acetylmuramoyl-L-alanyl-D-glutamyl-meso-2,6-diaminopimelate synthetase, EC 6.3.2.13
   Meso-2,6-Diaminoheptanedioate + ATP + UDP-N-acetylmuramoyl-L-alanyl-D-glutamate -> ADP + H+ + Phosphate + UDP-N-acetylmuramoyl-L-alanyl-D-gamma-glutamyl-meso-2,6-diaminopimelate  (cytosol)
   Genes: WP_078684635.1

92. Alpha-D-glucose cytidylyltransferase, EC 2.7.7.33
   CTP + D-Glucose 1-phosphate + H+ <-> Diphosphate + CDP-glucose  (cytosol)
   Genes: WP_078686070.1

93. CDP glucose 4 6 dehydratase, EC 4.2.1.45
   CDP-glucose -> H2O + CDP-4-dehydro-6-deoxy-D-glucose  (cytosol)

94. CDP 4 dehydro 6 deoxyglucose reductase
   H+ + Nicotinamide adenine dinucleotide - reduced + CDP-4-dehydro-6-deoxy-D-glucose -> H2O + Nicotinamide adenine dinucleotide + CDP-4-dehydro-3-6-dideoxy-D-glucose  (cytosol)

95. CDP abequose synthase
   H+ + Nicotinamide adenine dinucleotide - reduced + CDP-4-dehydro-3-6-dideoxy-D-glucose -> Nicotinamide adenine dinucleotide + CDP-abequose  (cytosol)

96. Abequosyl transferase
   CDP-abequose + Undecaprenyl diphosphate galactose-rhamnose-mannose -> CDP + H+ + Undecaprenyl diphosphate galactose-rhamnose-mannose-abequose  (cytosol)

97. O-antigen Acetyl-Transferase
   Acetyl-CoA + Undecaprenyl diphosphate galactose-rhamnose-mannose-abequose -> Coenzyme A + Undecaprenyl diphosphate galactose-rhamnose-mannose-abequose-acetyl  (cytosol)

98. Glucose-1-phosphate thymidylyltransferase, EC 2.7.7.24
   DTTP + D-Glucose 1-phosphate + H+ -> DTDPglucose + Diphosphate  (cytosol)
   Genes: WP_078685591.1 or WP_078686070.1

99. DTDPglucose 4,6-dehydratase, EC 4.2.1.46
   DTDPglucose -> DTDP-4-dehydro-6-deoxy-D-glucose + H2O  (cytosol)
   Genes: WP_078684590.1 or WP_078685494.1 or WP_078686060.1

100. DTDP-4-dehydrorhamnose 3,5-epimerase, EC 5.1.3.13
   DTDP-4-dehydro-6-deoxy-D-glucose -> DTDP-4-dehydro-6-deoxy-L-mannose  (cytosol)
   Genes: WP_078683511.1

101. DTDP-4-dehydrorhamnose reductase, EC 1.1.1.133
   DTDP-4-dehydro-6-deoxy-L-mannose + H+ + Nicotinamide adenine dinucleotide phosphate - reduced -> DTDP-L-rhamnose + Nicotinamide adenine dinucleotide phosphate  (cytosol)
   Genes: WP_078685493.1

102. Rhamnosyl transferase
   DTDP-L-rhamnose + Undecaprenyl diphosphate galactose -> DTDP + H+ + Undecaprenyl diphosphate galactose-rhamnose  (cytosol)

103. Mannosyl transferase
   GDP-D-mannose + Undecaprenyl diphosphate galactose-rhamnose -> GDP + H+ + Undecaprenyl diphosphate galactose-rhamnose-mannose  (cytosol)

104. UTP-glucose-1-phosphate uridylyltransferase (irreversible), EC 2.7.7.9
   D-Glucose 1-phosphate + H+ + UTP -> Diphosphate + UDPglucose  (cytosol)
   Genes: WP_078683832.1 or WP_078685764.1

105. UDPglucose 6-dehydrogenase, EC 1.1.1.22
   H2O + 2 Nicotinamide adenine dinucleotide + UDPglucose -> 3 H+ + 2 Nicotinamide adenine dinucleotide - reduced + UDP-D-glucuronate  (cytosol)
   Genes: WP_078684815.1 or WP_078686061.1

106. Glutamine-fructose-6-phosphate transaminase, EC 2.6.1.16
   D-Fructose 6-phosphate + L-Glutamine -> D-Glucosamine 6-phosphate + L-Glutamate  (cytosol)
   Genes: WP_078685622.1

107. Phosphoglucosamine mutase, EC 5.4.2.10
   D-Glucosamine 1-phosphate <-> D-Glucosamine 6-phosphate  (cytosol)
   Genes: WP_078683831.1

108. Glutamate racemase, EC 5.1.1.3
   D-Glutamate <-> L-Glutamate  (cytosol)
   Genes: WP_078686038.1

109. Mannose-1-phosphate guanylyltransferase (GDP), EC 2.7.7.22
   GDP + H+ + D-Mannose 1-phosphate -> GDP-D-mannose + Phosphate  (cytosol)
   Genes: WP_078683512.1 or WP_078686065.1

110. GDP-mannose mannosyl hydrolase
   GDP-D-mannose + H2O -> GDP + H+ + D-Mannose  (cytosol)

111. Undecaprenyl-diphosphatase
   H2O + Undecaprenyl diphosphate -> H+ + Phosphate + Undecaprenyl phosphate  (cytosol)
   Genes: WP_078684741.1

112. Undecaprenol-phosphate galactosephosphotransferase
   2 H+ + Undecaprenyl phosphate + UDPgalactose -> UMP + Undecaprenyl diphosphate galactose  (cytosol)

113. Undecaprenyl phosphate 4-amino-4-deoxy L-arabinose synthase
   Undecaprenyl phosphate + Uridine 5''-diphospho-{beta}-4-deoxy-4-amino-L-arabinose -> Undecaprenyl phosphate-4-amino-4-deoxy-L-arabinose + UDP  (cytosol)
   Genes: WP_078683481.1

Genes: WP_078685408.1, WP_078683435.1, WP_078684862.1, WP_078685263.1, WP_078683434.1, WP_078683436.1, WP_078685075.1, WP_078683972.1, WP_078683890.1, WP_078683407.1, WP_078685764.1, WP_078685878.1, WP_078686070.1, WP_078685591.1, WP_078683832.1, WP_078685622.1, WP_078686038.1, WP_078683512.1, WP_078686065.1, WP_078684487.1, WP_078683831.1, WP_078683511.1, WP_078685493.1, WP_078684590.1, WP_078685494.1, WP_078686060.1, WP_078684635.1, WP_078684458.1, WP_078684484.1, WP_078684486.1, WP_078684483.1, WP_078684482.1, WP_078684741.1, WP_078684815.1, WP_078686061.1, WP_078684488.1, WP_078683481.1